Type I diabetes mellitus - Echinops telfairi (small Madagascar hedgehog)
KEGG pathway etf04940
Organism: Echinops telfairi (small Madagascar hedgehog) (Eukaryotes > Animals > Mammals > other Eutheria)
Derived from the reference map by orthology, which does not show that the pathway is active here.
Class: Human Diseases > Endocrine and metabolic disease

[Interactions and regulation (reference wiring, genes placed by orthology)]
  CD86 activates CD28.

[Genes]
  CPE (101648021): carboxypeptidase E [K01294; EC 3.4.17.10]
  101641265: granzyme H [K01353; EC 3.4.21.79]
  101641583: granzyme B(G,H)-like [K01353; EC 3.4.21.79]
  GAD1 (101639636): glutamate decarboxylase 1 [K01580; EC 4.1.1.15]
  GAD2 (101653629): glutamate decarboxylase 2 [K01580; EC 4.1.1.15]
  TNF (101654642): tumor necrosis factor [K03156]
  HSPD1 (101657295): 60 kDa heat shock protein, mitochondrial [K04077; EC 5.6.1.7]
  101658382: LOW QUALITY PROTEIN: 60 kDa heat shock protein, mitochondrial-like [K04077; EC 5.6.1.7]
  IL1A (101638698): interleukin-1 alpha [K04383]
  IL1B (101639333): interleukin-1 beta [K04519]
  INS (101641705): insulin [K04526]
  IFNG (101644328): interferon gamma [K04687]
  IL12A (101641618): interleukin-12 subunit alpha [K05406]
  CD86 (101640207): T-lymphocyte activation antigen CD86 isoform X1 [K05413]
  IL12B (101650484): interleukin-12 subunit beta [K05425]
  IL2 (101658181): interleukin-2 [K05429]
  LTA (101654325): lymphotoxin-alpha [K05468]
  CD28 (101643382): LOW QUALITY PROTEIN: T-cell-specific surface glycoprotein CD28 [K06470]
  101648901: HLA class I histocompatibility antigen, alpha chain G-like [K06751]
  101651706: HLA class I histocompatibility antigen, B alpha chain-like isoform X2 [K06751]
  101651748: patr class I histocompatibility antigen, A-2 alpha chain-like isoform X2 [K06751]
  101656976: HLA class I histocompatibility antigen, alpha chain G-like isoform X1 [K06751]
  101659346: class I histocompatibility antigen, Gogo-C*0203 alpha chain isoform X1 [K06751]
  105979518: LOW QUALITY PROTEIN: patr class I histocompatibility antigen, B-2 alpha chain-like [K06751]
  101638712: mamu class II histocompatibility antigen, DR alpha chain-like [K06752]
  101639035: mamu class II histocompatibility antigen, DR alpha chain-like [K06752]
  101651698: HLA class II histocompatibility antigen, DM beta chain [K06752]
  101652007: HLA class II histocompatibility antigen, DM alpha chain isoform X1 [K06752]
  101652643: HLA class II histocompatibility antigen, DO alpha chain [K06752]
  101655267: mamu class II histocompatibility antigen, DR alpha chain-like [K06752]
  101655577: HLA class II histocompatibility antigen, DR beta 5 chain-like [K06752]
  123522014: HLA class II histocompatibility antigen, DO beta chain-like [K06752]
  PTPRN2 (101656679): receptor-type tyrosine-protein phosphatase N2 [K07817; EC 3.1.3.48]
  PTPRN (101664115): receptor-type tyrosine-protein phosphatase-like N [K07817; EC 3.1.3.48]
  PRF1 (101662857): perforin-1 [K07818]
  ICA1 (101653857): islet cell auto antigen 1 [K19863]
